Thiamine diphosphate biosynthesis in Escherichia coli O139:H28 str. E24377A

Class: Cofactor biosynthesis. Proteins placed by automatic annotation (unreviewed entries).

Sub-pathway: thiamine diphosphate from thiamine phosphate
Step 1 of 1: thiamine-phosphate kinase (EC 2.7.4.16). Genes: thiL (EcE24377A_0448, A7ZIH0)
  thiamine phosphate + ATP = thiamine diphosphate + ADP [RHEA:15913]

Not placed at a step:
Other members. Genes: thiD (EcE24377A_2391, A7ZNS2)
